AGORA2 Bifidobacterium asteroides DSM 20089: Glycerophospholipid metabolism
Organism: Bifidobacterium asteroides DSM 20089
117 reactions and 9 genes.

- 1-tetradecanoyl-sn-glycerol 3-phosphate + Tetradecanoyl-CoA (n-C14:0CoA) => CoA + 1,2-ditetradecanoyl-sn-glycerol 3-phosphate in the cytosol. myristoyl-1-acylglycerol-3-phosphate O-acyltransferase (EC 2.3.1.51), encoded by BA20089_RS00780 or BA20089_RS02445.
- CTP + H+ + 1,2-ditetradecanoyl-sn-glycerol 3-phosphate => CDP-1,2-ditetradecanoylglycerol + Diphosphate in the cytosol. CDP-diacylglycerol synthetase (n-C14:0) (EC 2.7.7.41), encoded by BA20089_RS02915.
- CDP-1,2-ditetradecanoylglycerol + Glycerol 3-phosphate => CMP + H+ + Phosphatidylglycerophosphate (ditetradecanoyl, n-C14:0) in the cytosol. Phosphatidylglycerol synthase (n-C14:0) (EC 2.7.8.5), encoded by BA20089_RS02965 or pgsA [BA20089_RS02390] or pgsA [BA20089_RS03275].
- 1-hexadecanoyl-sn-glycerol 3-phosphate + Palmitoyl-CoA (n-C16:0CoA) => CoA + 1,2-dihexadecanoyl-sn-glycerol 3-phosphate in the cytosol. palmitoyl-1-acylglycerol-3-phosphate O-acyltransferase (EC 2.3.1.51), encoded by BA20089_RS00780 or BA20089_RS02445.
- CTP + H+ + 1,2-dihexadecanoyl-sn-glycerol 3-phosphate => CDP-1,2-dihexadecanoylglycerol + Diphosphate in the cytosol. CDP-diacylglycerol synthetase (n-C16:0) (EC 2.7.7.41), encoded by BA20089_RS02915.
- CDP-1,2-dihexadecanoylglycerol + Glycerol 3-phosphate => CMP + H+ + Phosphatidylglycerophosphate (dihexadecanoyl, n-C16:0) in the cytosol. Phosphatidylglycerol synthase (n-C16:0) (EC 2.7.8.5), encoded by BA20089_RS02965 or pgsA [BA20089_RS02390] or pgsA [BA20089_RS03275].
- 1-anteisopentadecanoyl-sn-glycerol 3-phosphate (12-methyl-tetradecanoyl, anteiso-C15) + fa4coa,Anteiso-C15:0 CoA Anteisopentadecanoyl-CoA => CoA + H+ + 1,2-dianteisopentadecanoyl-sn-glycerol 3-phosphate (12-methyl-tetradecanoyl, anteiso-C15) in the cytosol. anteisopentadecanoyl-1-acylglycerol-3-phosphate O-acyltransferase (EC 2.3.1.51), encoded by BA20089_RS00780 or BA20089_RS02445.
- CTP + H+ + 1,2-dianteisopentadecanoyl-sn-glycerol 3-phosphate (12-methyl-tetradecanoyl, anteiso-C15) => CDP-1,2-dianteisopentadecanoylglycerol (12-methyl-tetradecanoyl, anteiso-C15) + Diphosphate in the cytosol. anteisopentadecanoyl-phosphatidate cytidylyltransferase (EC 2.7.7.41), encoded by BA20089_RS02915.
- CDP-1,2-dianteisopentadecanoylglycerol (12-methyl-tetradecanoyl, anteiso-C15) + Glycerol 3-phosphate => CMP + H+ + Phosphatidylglycerophosphate (12-methyl-tetradecanoyl, anteiso-C15) in the cytosol. anteisopentadecanoyl-CDPdiacylglycerolsn-glycerol-3-phosphate 3-phosphatidyltransferase (EC 2.7.8.5), encoded by BA20089_RS02965 or pgsA [BA20089_RS02390] or pgsA [BA20089_RS03275].
- 1-isotetradecanoyl-sn-glycerol 3-phosphate (12-methyl-tridecanoyl, iso-C14) + fa1coa,Iso-C14:0 CoA Isotetradecanoyl-CoA => CoA + H+ + 1,2-diisotetradecanoyl-sn-glycerol 3-phosphate (12-methyl-tridecanoyl, iso-C14) in the cytosol. isotetradecanoyl-1-acylglycerol-3-phosphate O-acyltransferase (EC 2.3.1.51), encoded by BA20089_RS00780 or BA20089_RS02445.
- CTP + H+ + 1,2-diisotetradecanoyl-sn-glycerol 3-phosphate (12-methyl-tridecanoyl, iso-C14) => CDP-1,2-diisotetradecanoylglycerol (12-methyl-tridecanoyl, iso-C14) + Diphosphate in the cytosol. isotetradecanoyl-phosphatidate cytidylyltransferase (EC 2.7.7.41), encoded by BA20089_RS02915.
- CDP-1,2-diisotetradecanoylglycerol (12-methyl-tridecanoyl, iso-C14) + Glycerol 3-phosphate => CMP + H+ + Phosphatidylglycerophosphate (12-methyltridecanoyl, iso-C14) in the cytosol. isotetradecanoyl-CDPdiacylglycerolsn-glycerol-3-phosphate 3-phosphatidyltransferase (EC 2.7.8.5), encoded by pgsA [BA20089_RS02390] or pgsA [BA20089_RS03275] or BA20089_RS02965.
- 1-isopentadecanoyl-sn-glycerol 3-phosphate (13-methyl-tetradecanoyl, iso-C15) + fa3coa,Iso-C15:0 CoA Isopentadecanoyl-CoA => CoA + H+ + 1,2-diisopentadecanoyl-sn-glycerol 3-phosphate (13-methyl-tetradecanoyl, iso-C15) in the cytosol. isopentadecanoyl-1-acylglycerol-3-phosphate O-acyltransferase (EC 2.3.1.51), encoded by BA20089_RS00780 or BA20089_RS02445.
- CTP + H+ + 1,2-diisopentadecanoyl-sn-glycerol 3-phosphate (13-methyl-tetradecanoyl, iso-C15) => CDP-1,2-diisopentadecanoylglycerol (13-methyl-tetradecanoyl, iso-C15) + Diphosphate in the cytosol. isopentadecanoyl-phosphatidate cytidylyltransferase (EC 2.7.7.41), encoded by BA20089_RS02915.
- CDP-1,2-diisopentadecanoylglycerol (13-methyl-tetradecanoyl, iso-C15) + Glycerol 3-phosphate => CMP + H+ + Phosphatidylglycerophosphate (13-methyltetradecanoyl, iso-C15) in the cytosol. isopentadecanoyl-CDPdiacylglycerolsn-glycerol-3-phosphate 3-phosphatidyltransferase (EC 2.7.8.5), encoded by pgsA [BA20089_RS02390] or pgsA [BA20089_RS03275] or BA20089_RS02965.
- 1-isohexadecanoyl-sn-glycerol 3-phosphate (14-methyl-pentadecanoyl, iso-C16) + fa6coa,Iso-C16:0 CoA Isohexadecanoyl-CoA => CoA + H+ + 1,2-diisohexadecanoyl-sn-glycerol 3-phosphate (14-methyl-pentadecanoyl, iso-C16) in the cytosol. isohexadecanoyl-1-acylglycerol-3-phosphate O-acyltransferase (EC 2.3.1.51), encoded by BA20089_RS00780 or BA20089_RS02445.
- CTP + H+ + 1,2-diisohexadecanoyl-sn-glycerol 3-phosphate (14-methyl-pentadecanoyl, iso-C16) => CDP-1,2-diisohexadecanoylglycerol (14-methyl-pentadecanoyl, iso-C16) + Diphosphate in the cytosol. isohexadecanoyl-phosphatidate cytidylyltransferase (EC 2.7.7.41), encoded by BA20089_RS02915.
- CDP-1,2-diisohexadecanoylglycerol (14-methyl-pentadecanoyl, iso-C16) + Glycerol 3-phosphate => CMP + H+ + Phosphatidylglycerophosphate (14-methylpentadecanoyl, iso-C16) in the cytosol. isohexadecanoyl-CDPdiacylglycerolsn-glycerol-3-phosphate 3-phosphatidyltransferase (EC 2.7.8.5), encoded by BA20089_RS02965 or pgsA [BA20089_RS02390] or pgsA [BA20089_RS03275].
- 1-acyl-sn-glycerol 3-phosphate(2-) + Dodecanoyl-ACP (n-C12:0ACP) => acyl carrier protein + 1,2-didodecanoyl-sn-glycerol 3-phosphate in the cytosol. 1-tetradecanoyl-sn-glycerol 3-phosphate O-acyltransferase (n-C12:0) (EC 2.3.1.51), encoded by BA20089_RS00780 or BA20089_RS02445.
- 2-methylbutanoyl-CoA(4-) + acyl carrier protein <=> 2-methylbutanoyl-ACP,2-methylbutyryl-ACP + CoA in the cytosol. 2-methylbutanoyl-CoA[acyl-carrier-protein] transferase (EC 2.3.1.180), no gene assigned.
- 14-methyl-hexa-decanoyl-ACP + CoA <=> acyl carrier protein + fa12coa,Anteiso-C17:0 CoA Anteisoheptadecanoyl-CoA in the cytosol. 14-methyl-hexa-decanoyl-ACP[acyl-carrier-protein] transferase (EC 2.3.1.180), no gene assigned.
- 15-methyl-hexa-decanoyl-ACP + CoA <=> acyl carrier protein + fa11coa, Iso-C17:0 CoA Isoheptadecanoyl-CoA in the cytosol. 15-methyl-hexa-decanoyl-ACP[acyl-carrier-protein] transferase (EC 2.3.1.180), no gene assigned.
- acyl carrier protein + Isovaleryl-CoA <=> 3-methylbutanoyl-ACP,isovaleryl-ACP + CoA in the cytosol. 3-methylbutanoyl-CoA[acyl-carrier-protein] transferase (EC 2.3.1.180), no gene assigned.
- CoA + Octadecanoyl-ACP (n-C18:0ACP) <=> acyl carrier protein + Stearoyl-CoA (n-C18:0CoA) in the cytosol. stearyl-ACP[acyl-carrier-protein] transferase (EC 2.3.1.180), no gene assigned.
- 1-octadecanoyl-sn-glycerol 3-phosphate + Stearoyl-CoA (n-C18:0CoA) => CoA + 1,2-dioctadecanoyl-sn-glycerol 3-phosphate in the cytosol. stearoyl-1-acylglycerol-3-phosphate O-acyltransferase (EC 2.3.1.51), encoded by BA20089_RS00780 or BA20089_RS02445.
- CTP + H+ + 1,2-dioctadecanoyl-sn-glycerol 3-phosphate => CDP-1,2-dioctadecanoylglycerol + Diphosphate in the cytosol. CDP-diacylglycerol synthetase (n-C18:0) (EC 2.7.7.41), encoded by BA20089_RS02915.
- CDP-1,2-dioctadecanoylglycerol + Glycerol 3-phosphate => CMP + H+ + Phosphatidylglycerophosphate (dioctadecanoyl, n-C18:0) in the cytosol. Phosphatidylglycerol synthase (n-C18:0) (EC 2.7.8.5), encoded by BA20089_RS02965 or pgsA [BA20089_RS02390] or pgsA [BA20089_RS03275].
- H2O + Phosphatidylglycerophosphate (dioctadecanoyl, n-C18:0) => Phosphatidylglycerol (dioctadecanoyl, n-C18:0) + phosphate in the cytosol. phosphatidylglycerol phosphate phosphatase (n-C18:0) (EC 3.1.3.27), no gene assigned.
- 2 Phosphatidylglycerol (dioctadecanoyl, n-C18:0) <=> cardiolipin (tetraoctadecanoyl, n-C18:0) + Glycerol in the cytosol. stearoyl-cardiolipin synthase (EC 2.7.8.-), no gene assigned.
- 2 Phosphatidylglycerol (14-methyl-hexadecanoyl, anteiso-C17) <=> cardiolipin (14-methyl-hexadecanoyl, anteiso-C17) + Glycerol in the cytosol. anteisoheptadecanoyl-cardiolipin synthase (EC 2.7.8.-), no gene assigned.
- 2 Phosphatidylglycerol (15-methyl-hexadecanoyl, iso-C17) <=> cardiolipin (15-methyl-hexadecanoyl, iso-C17) + Glycerol in the cytosol. isoheptadecanoyl-cardiolipin synthase (EC 2.7.8.-), no gene assigned.
- Glycerol + NAD+ => glycerone + H+ + NADH in the cytosol. Glycerol dehydrogenase (EC 1.1.1.6), encoded by BA20089_RS02755.
- H2O + Phosphatidylglycerol (dioctadecanoyl, n-C18:0) => 1-Acyl-sn-glycero-3-phosphoglycerol (n-C18:0) + H+ + octadecanoate (n-C18:0) in the cytosol. Phospholipase A2 (phosphatidylglycerol, n-C18:0) (EC 3.1.1.4), no gene assigned.
- 1-Acyl-sn-glycero-3-phosphoglycerol (n-C18:0) + H2O => Glycerophosphoglycerol + H+ + octadecanoate (n-C18:0) in the cytosol. Lysophospholipase L1 (2-acylglycerophosphoglycerol, n-C18:0) (EC 3.1.1.5), encoded by BA20089_RS08290.
- Glycerophosphoglycerol + H2O => Glycerol 3-phosphate + Glycerol + H+ in the cytosol. Glycerophosphodiester phosphodiesterase (Glycerophosphoglycerol) (EC 3.1.4.46), encoded by BA20089_RS07135.
- fa12coa,Anteiso-C17:0 CoA Anteisoheptadecanoyl-CoA + Glycerol 3-phosphate => 1-anteisoheptadecanoyl-sn-glycerol 3-phosphate (14-methyl-hexadecanoyl, anteiso-C17) + CoA in the cytosol. anteisoheptadecanoyl-glycerol-3-phosphate O-acyltransferase (EC 2.3.1.15), no gene assigned.
- 1-anteisoheptadecanoyl-sn-glycerol 3-phosphate (14-methyl-hexadecanoyl, anteiso-C17) + fa12coa,Anteiso-C17:0 CoA Anteisoheptadecanoyl-CoA => CoA + 1,2-dianteisoheptadecanoyl-sn-glycerol 3-phosphate (14-methyl-hexadecanoyl, anteiso-C17) in the cytosol. anteisoheptadecanoyl-1-acylglycerol-3-phosphate O-acyltransferase (EC 2.3.1.51), encoded by BA20089_RS02445 or BA20089_RS00780.
- CTP + H+ + 1,2-dianteisoheptadecanoyl-sn-glycerol 3-phosphate (14-methyl-hexadecanoyl, anteiso-C17) => CDP-1,2-dianteisoheptadecanoylglycerol (14-methyl-hexadecanoyl, anteiso-C17) + Diphosphate in the cytosol. anteisoheptadecanoyl-phosphatidate cytidylyltransferase (EC 2.7.7.41), encoded by BA20089_RS02915.
- CDP-1,2-dianteisoheptadecanoylglycerol (14-methyl-hexadecanoyl, anteiso-C17) + Glycerol 3-phosphate => CMP + H+ + Phosphatidylglycerophosphate (14-methyl-hexadecanoyl, anteiso-C17) in the cytosol. anteisoheptadecanoyl-CDPdiacylglycerolsn-glycerol-3-phosphate 3-phosphatidyltransferase (EC 2.7.8.5), encoded by BA20089_RS02965 or pgsA [BA20089_RS02390] or pgsA [BA20089_RS03275].
- H2O + Phosphatidylglycerophosphate (14-methyl-hexadecanoyl, anteiso-C17) => Phosphatidylglycerol (14-methyl-hexadecanoyl, anteiso-C17) + phosphate in the cytosol. anteisoheptadecanoyl-Phosphatidylglycerophosphate phosphohydrolase (EC 3.1.3.27), no gene assigned.
- CDP-1,2-dianteisoheptadecanoylglycerol (14-methyl-hexadecanoyl, anteiso-C17) + L-serine => CMP + H+ + Phosphatidylserine (14-methyl-hexadecanoyl, anteiso-C17) in the cytosol. anteisoheptadecanoyl-CDPdiacylglycerol-serine O-phosphatidyltransferase (EC 2.7.8.8), no gene assigned.
- H+ + Phosphatidylserine (14-methyl-hexadecanoyl, anteiso-C17) => CO2 + Phosphatidylethanolamine (14-methyl-hexadecanoyl, anteiso-C17) in the cytosol. anteisoheptadecanoyl-phosphatidylserine decarboxylase (EC 4.1.1.65), no gene assigned.
- H2O + 1,2-dianteisoheptadecanoyl-sn-glycerol 3-phosphate (14-methyl-hexadecanoyl, anteiso-C17) => 1,2-Dianteisoheptadecanoyl-sn-glycerol + phosphate in the cytosol. anteisoheptadecanoyl-phosphatidic acid phosphatase (EC 3.1.3.4), no gene assigned.
- 1,2-Dianteisoheptadecanoyl-sn-glycerol + UDPglucose <=> H+ + Monoglucosyl-1,2 dianteisoheptadecanoylglycerol + UDP in the cytosol. anteisoheptadecanoyl-UDP-glucosyltransferase (monoglucosyl), no gene assigned.
- Monoglucosyl-1,2 dianteisoheptadecanoylglycerol + UDPglucose <=> Diglucosyl-1,2 dianteisoheptadecanoylglycerol + H+ + UDP in the cytosol. anteisoheptadecanoyl-UDP-glucosyltransferase (diglucosyl), no gene assigned.
- Glycerol 3-phosphate + fa11coa, Iso-C17:0 CoA Isoheptadecanoyl-CoA => 1-isoheptadecanoyl-sn-glycerol 3-phosphate (15-methyl-hexadecanoyl, iso-C17) + CoA in the cytosol. isoheptadecanoyl-glycerol-3-phosphate O-acyltransferase (EC 2.3.1.15), no gene assigned.
- 1-isoheptadecanoyl-sn-glycerol 3-phosphate (15-methyl-hexadecanoyl, iso-C17) + fa11coa, Iso-C17:0 CoA Isoheptadecanoyl-CoA => CoA + 1,2-diisoheptadecanoyl-sn-glycerol 3-phosphate (15-methyl-hexadecanoyl, iso-C17) in the cytosol. isoheptadecanoyl-1-acylglycerol-3-phosphate O-acyltransferase (EC 2.3.1.51), encoded by BA20089_RS02445 or BA20089_RS00780.
- CTP + H+ + 1,2-diisoheptadecanoyl-sn-glycerol 3-phosphate (15-methyl-hexadecanoyl, iso-C17) => CDP-1,2-diisoheptadecanoylglycerol (15-methyl-hexadecanoyl, iso-C17) + Diphosphate in the cytosol. isoheptadecanoyl-phosphatidate cytidylyltransferase (EC 2.7.7.41), encoded by BA20089_RS02915.
- CDP-1,2-diisoheptadecanoylglycerol (15-methyl-hexadecanoyl, iso-C17) + Glycerol 3-phosphate => CMP + H+ + Phosphatidylglycerophosphate (15-methyl-hexadecanoyl, iso-C17) in the cytosol. isoheptadecanoyl-CDPdiacylglycerolsn-glycerol-3-phosphate 3-phosphatidyltransferase (EC 2.7.8.5), encoded by pgsA [BA20089_RS02390] or pgsA [BA20089_RS03275] or BA20089_RS02965.
- H2O + Phosphatidylglycerophosphate (15-methyl-hexadecanoyl, iso-C17) => Phosphatidylglycerol (15-methyl-hexadecanoyl, iso-C17) + phosphate in the cytosol. isoheptadecanoyl-Phosphatidylglycerophosphate phosphohydrolase (EC 3.1.3.27), no gene assigned.
- CDP-1,2-diisoheptadecanoylglycerol (15-methyl-hexadecanoyl, iso-C17) + L-serine => CMP + H+ + Phosphatidylserine (15-methyl-hexadecanoyl, iso-C17) in the cytosol. isoheptadecanoyl-CDPdiacylglycerol-serine O-phosphatidyltransferase (EC 2.7.8.8), no gene assigned.
- H+ + Phosphatidylserine (15-methyl-hexadecanoyl, iso-C17) => CO2 + Phosphatidylethanolamine (15-methyl-hexadecanoyl, iso-C17) in the cytosol. isoheptadecanoyl-phosphatidylserine decarboxylase (EC 4.1.1.65), no gene assigned.
- H2O + 1,2-diisoheptadecanoyl-sn-glycerol 3-phosphate (15-methyl-hexadecanoyl, iso-C17) => 1,2-Diisoheptadecanoyl-sn-glycerol + phosphate in the cytosol. isoheptadecanoyl-phosphatidic acid phosphatase (EC 3.1.3.4), no gene assigned.
- CTP + Glycerol 3-phosphate + H+ => CDPglycerol + Diphosphate in the cytosol. glycerol-3-phosphate cytidylyltransferase (EC 2.7.7.39), no gene assigned.
- Glycerol 3-phosphate + NAD+ <=> Dihydroxyacetone phosphate + H+ + NADH in the cytosol. Glycerol-3-Phosphate Dehydrogenase (NAD) (EC 1.1.1.94), encoded by BA20089_RS00785.
- Glycerol 3-phosphate + NADP+ => Dihydroxyacetone phosphate + H+ + NADPH in the cytosol. glycerol-3-phosphate dehydrogenase (NADP) (EC 1.1.1.94), encoded by BA20089_RS00785.
- CDP-1,2-didodecanoylglycerol + Glycerol 3-phosphate => CMP + H+ + Phosphatidylglycerophosphate (didodecanoyl, n-C12:0) in the cytosol. Phosphatidylglycerol synthase (n-C12:0) (EC 2.7.8.5), encoded by BA20089_RS02965 or pgsA [BA20089_RS02390] or pgsA [BA20089_RS03275].
- CDP-1,2-ditetradec-7-enoylglycerol + Glycerol 3-phosphate => CMP + H+ + Phosphatidylglycerophosphate (ditetradec-7-enoyl, n-C14:1) in the cytosol. Phosphatidylglycerol synthase (n-C14:1) (EC 2.7.8.5), encoded by pgsA [BA20089_RS03275] or pgsA [BA20089_RS02390] or BA20089_RS02965.
- CDP-1,2-dihexadec-9-enoylglycerol + Glycerol 3-phosphate => CMP + H+ + Phosphatidylglycerophosphate (dihexadec-9-enoyl, n-C16:1) in the cytosol. Phosphatidylglycerol synthase (n-C16:1) (EC 2.7.8.5), encoded by BA20089_RS02965 or pgsA [BA20089_RS03275] or pgsA [BA20089_RS02390].
- CDP-1,2-dioctadec-11-enoylglycerol + Glycerol 3-phosphate => CMP + H+ + Phosphatidylglycerophosphate (dioctadec-11-enoyl, n-C18:1) in the cytosol. Phosphatidylglycerol synthase (n-C18:1) (EC 2.7.8.5), encoded by BA20089_RS02965 or pgsA [BA20089_RS03275] or pgsA [BA20089_RS02390].
- CDP-1,2-dioctadecanoylglycerol + L-serine => CMP + H+ + phosphatidylserine (dioctadecanoyl, n-C18:0) in the cytosol. Phosphatidylserine syntase (n-C18:0) (EC 2.7.8.8), no gene assigned.
- H+ + phosphatidylserine (dioctadecanoyl, n-C18:0) => CO2 + phosphatidylethanolamine (dioctadecanoyl, n-C18:0) in the cytosol. Phosphatidylserine decarboxylase (n-C18:0) (EC 4.1.1.65), no gene assigned.
- CTP + H+ + 1,2-didodecanoyl-sn-glycerol 3-phosphate => CDP-1,2-didodecanoylglycerol + Diphosphate in the cytosol. CDP-diacylglycerol synthetase (n-C12:0) (EC 2.7.7.41), encoded by BA20089_RS02915.
- 1-tetradecanoyl-sn-glycerol 3-phosphate + Myristoyl-ACP (n-C14:0ACP) => acyl carrier protein + 1,2-ditetradecanoyl-sn-glycerol 3-phosphate in the cytosol. 1-tetradecanoyl-sn-glycerol 3-phosphate O-acyltransferase (n-C14:0) (EC 2.3.1.51), encoded by BA20089_RS02445 or BA20089_RS00780.
- 1-tetradec-7-enoyl-sn-glycerol 3-phosphate + cis-tetradec-7-enoyl-[acyl-carrier protein] (n-C14:1) => acyl carrier protein + 1,2-ditetradec-7-enoyl-sn-glycerol 3-phosphate in the cytosol. 1-tetradec-7-enoyl-sn-glycerol 3-phosphate O-acyltransferase (n-C14:1) (EC 2.3.1.51), encoded by BA20089_RS02445 or BA20089_RS00780.
- CTP + H+ + 1,2-ditetradec-7-enoyl-sn-glycerol 3-phosphate => CDP-1,2-ditetradec-7-enoylglycerol + Diphosphate in the cytosol. CDP-diacylglycerol synthetase (n-C14:1) (EC 2.7.7.41), encoded by BA20089_RS02915.
- 1-hexadecanoyl-sn-glycerol 3-phosphate + Palmitoyl-ACP (n-C16:0ACP) => acyl carrier protein + 1,2-dihexadecanoyl-sn-glycerol 3-phosphate in the cytosol. 1-hexadecanoyl-sn-glycerol 3-phosphate O-acyltransferase (n-C16:0) (EC 2.3.1.51), encoded by BA20089_RS00780 or BA20089_RS02445.
- 1-hexadec-9-enoyl-sn-glycerol 3-phosphate + cis-hexadec-9-enoyl-[acyl-carrier protein] (n-C16:1) => acyl carrier protein + 1,2-dihexadec-9-enoyl-sn-glycerol 3-phosphate in the cytosol. 1-hexadec-7-enoyl-sn-glycerol 3-phosphate O-acyltransferase (n-C16:1) (EC 2.3.1.51), encoded by BA20089_RS02445 or BA20089_RS00780.
- CTP + H+ + 1,2-dihexadec-9-enoyl-sn-glycerol 3-phosphate => CDP-1,2-dihexadec-9-enoylglycerol + Diphosphate in the cytosol. CDP-diacylglycerol synthetase (n-C16:1) (EC 2.7.7.41), encoded by BA20089_RS02915.
- 1-octadecanoyl-sn-glycerol 3-phosphate + Octadecanoyl-ACP (n-C18:0ACP) => acyl carrier protein + 1,2-dioctadecanoyl-sn-glycerol 3-phosphate in the cytosol. 1-octadecanoyl-sn-glycerol 3-phosphate O-acyltransferase (n-C18:0) (EC 2.3.1.51), encoded by BA20089_RS00780 or BA20089_RS02445.
- 1-octadec-11-enoyl-sn-glycerol 3-phosphate + cis-octadec-11-enoyl-[acyl-carrier protein] (n-C18:1) => acyl carrier protein + 1,2-dioctadec-11-enoyl-sn-glycerol 3-phosphate in the cytosol. 1-octadec-7-enoyl-sn-glycerol 3-phosphate O-acyltransferase (n-C18:1) (EC 2.3.1.51), encoded by BA20089_RS00780 or BA20089_RS02445.
- CTP + H+ + 1,2-dioctadec-11-enoyl-sn-glycerol 3-phosphate => CDP-1,2-dioctadec-11-enoylglycerol + Diphosphate in the cytosol. CDP-diacylglycerol synthetase (n-C18:1) (EC 2.7.7.41), encoded by BA20089_RS02915.
- 1,2-Diacyl-sn-glycerol (dioctadecanoyl, n-C18:0) + ATP => ADP + H+ + 1,2-dioctadecanoyl-sn-glycerol 3-phosphate in the cytosol. diacylglycerol kinase (n-C18:0) (EC 2.7.1.107), no gene assigned.
- sn-Glycero-3-phosphocholine + H2O => Choline + Glycerol 3-phosphate + H+ in the cytosol. Glycerophosphodiester Phosphodiesterase (Glycerophosphocholine) (EC 3.1.4.2, 3.1.4.46), encoded by BA20089_RS07135.
- 1-acyl-sn-glycerol 3-phosphate(2-) + H2O => laurate + Glycerol 3-phosphate + H+ in the cytosol. Lysophospholipase L1 (2-acylglycerophosphotidate, n-C12:0) (EC 3.1.1.5), encoded by BA20089_RS08290.
- 1-tetradecanoyl-sn-glycerol 3-phosphate + H2O => Glycerol 3-phosphate + H+ + tetradecanoate (n-C14:0) in the cytosol. Lysophospholipase L1 (2-acylglycerophosphotidate, n-C14:0) (EC 3.1.1.5), encoded by BA20089_RS08290.
- 1-tetradec-7-enoyl-sn-glycerol 3-phosphate + H2O => Glycerol 3-phosphate + H+ + tetradecenoate (n-C14:1) in the cytosol. Lysophospholipase L1 (2-acylglycerophosphotidate, n-C14:1) (EC 3.1.1.5), encoded by BA20089_RS08290.
- 1-hexadecanoyl-sn-glycerol 3-phosphate + H2O => Glycerol 3-phosphate + H+ + Hexadecanoate (n-C16:0) in the cytosol. Lysophospholipase L1 (2-acylglycerophosphotidate, n-C16:0) (EC 3.1.1.5), encoded by BA20089_RS08290.
- 1-hexadec-9-enoyl-sn-glycerol 3-phosphate + H2O => Glycerol 3-phosphate + H+ + Hexadecenoate (n-C16:1) in the cytosol. Lysophospholipase L1 (2-acylglycerophosphotidate, n-C16:1) (EC 3.1.1.5), encoded by BA20089_RS08290.
- 1-octadecanoyl-sn-glycerol 3-phosphate + H2O => Glycerol 3-phosphate + H+ + octadecanoate (n-C18:0) in the cytosol. Lysophospholipase L1 (2-acylglycerophosphotidate, n-C18:0) (EC 3.1.1.5), encoded by BA20089_RS08290.
- 1-octadec-11-enoyl-sn-glycerol 3-phosphate + H2O => Glycerol 3-phosphate + H+ + octadecenoate (n-C18:1) in the cytosol. Lysophospholipase L1 (2-acylglycerophosphotidate, n-C18:1) (EC 3.1.1.5), encoded by BA20089_RS08290.
- 1-Acyl-sn-glycero-3-phosphoethanolamine (n-C12:0) + H2O => laurate + sn-Glycero-3-phosphoethanolamine + H+ in the cytosol. Lysophospholipase L1 (2-acylglycerophosphoethanolamine, n-C12:0) (EC 3.1.1.5), encoded by BA20089_RS08290.
- sn-Glycero-3-phosphoethanolamine + H2O => Ethanolamine + Glycerol 3-phosphate + H+ in the cytosol. Glycerophosphodiester phosphodiesterase (Glycerophosphoethanolamine) (EC 3.1.4.46), encoded by BA20089_RS07135.
- 1-Acyl-sn-glycero-3-phosphoethanolamine (n-C14:0) + H2O => sn-Glycero-3-phosphoethanolamine + H+ + tetradecanoate (n-C14:0) in the cytosol. Lysophospholipase L1 (2-acylglycerophosphoethanolamine, n-C14:0) (EC 3.1.1.5), encoded by BA20089_RS08290.
- 1-Acyl-sn-glycero-3-phosphoethanolamine (n-C14:1) + H2O => sn-Glycero-3-phosphoethanolamine + H+ + tetradecenoate (n-C14:1) in the cytosol. Lysophospholipase L1 (2-acylglycerophosphoethanolamine, n-C14:1) (EC 3.1.1.5), encoded by BA20089_RS08290.
- 1-Acyl-sn-glycero-3-phosphoethanolamine (n-C16:0) + H2O => sn-Glycero-3-phosphoethanolamine + H+ + Hexadecanoate (n-C16:0) in the cytosol. Lysophospholipase L1 (2-acylglycerophosphoethanolamine, n-C16:0) (EC 3.1.1.5), encoded by BA20089_RS08290.
- 1-Acyl-sn-glycero-3-phosphoethanolamine (n-C16:1) + H2O => sn-Glycero-3-phosphoethanolamine + H+ + Hexadecenoate (n-C16:1) in the cytosol. Lysophospholipase L1 (2-acylglycerophosphoethanolamine, n-C16:1) (EC 3.1.1.5), encoded by BA20089_RS08290.
- 1-Acyl-sn-glycero-3-phosphoethanolamine (n-C18:0) + H2O => sn-Glycero-3-phosphoethanolamine + H+ + octadecanoate (n-C18:0) in the cytosol. Lysophospholipase L1 (2-acylglycerophosphoethanolamine, n-C18:0) (EC 3.1.1.5), encoded by BA20089_RS08290.
- 1-Acyl-sn-glycero-3-phosphoethanolamine (n-C18:1) + H2O => sn-Glycero-3-phosphoethanolamine + H+ + octadecenoate (n-C18:1) in the cytosol. Lysophospholipase L1 (2-acylglycerophosphoethanolamine, n-C18:1) (EC 3.1.1.5), encoded by BA20089_RS08290.
- 1-Acyl-sn-glycero-3-phosphoglycerol (n-C12:0) + H2O => laurate + Glycerophosphoglycerol + H+ in the cytosol. Lysophospholipase L1 (2-acylglycerophosphoglycerol, n-C12:0) (EC 3.1.1.5), encoded by BA20089_RS08290.
- 1-Acyl-sn-glycero-3-phosphoglycerol (n-C14:0) + H2O => Glycerophosphoglycerol + H+ + tetradecanoate (n-C14:0) in the cytosol. Lysophospholipase L1 (2-acylglycerophosphoglycerol, n-C14:0) (EC 3.1.1.5), encoded by BA20089_RS08290.
- 1-Acyl-sn-glycero-3-phosphoglycerol (n-C14:1) + H2O => Glycerophosphoglycerol + H+ + tetradecenoate (n-C14:1) in the cytosol. Lysophospholipase L1 (2-acylglycerophosphoglycerol, n-C14:1) (EC 3.1.1.5), encoded by BA20089_RS08290.
- 1-Acyl-sn-glycero-3-phosphoglycerol (n-C16:0) + H2O => Glycerophosphoglycerol + H+ + Hexadecanoate (n-C16:0) in the cytosol. Lysophospholipase L1 (2-acylglycerophosphoglycerol, n-C16:0) (EC 3.1.1.5), encoded by BA20089_RS08290.
- 1-Acyl-sn-glycero-3-phosphoglycerol (n-C16:1) + H2O => Glycerophosphoglycerol + H+ + Hexadecenoate (n-C16:1) in the cytosol. Lysophospholipase L1 (2-acylglycerophosphoglycerol, n-C16:1) (EC 3.1.1.5), encoded by BA20089_RS08290.
- 1-Acyl-sn-glycero-3-phosphoglycerol (n-C18:1) + H2O => Glycerophosphoglycerol + H+ + octadecenoate (n-C18:1) in the cytosol. Lysophospholipase L1 (2-acylglycerophosphoglycerol, n-C18:1) (EC 3.1.1.5), encoded by BA20089_RS08290.
- 2-dodecanoyl-sn-glycerol 3-phosphate + H2O => laurate + Glycerol 3-phosphate + 2 H+ in the cytosol. Lysophospholipase L2 (2-acylglycerophosphotidate, n-C12:0) (EC 3.1.1.5), encoded by BA20089_RS08290.
- 2-tetradecanoyl-sn-glycerol 3-phosphate + H2O => Glycerol 3-phosphate + 2 H+ + tetradecanoate (n-C14:0) in the cytosol. Lysophospholipase L2 (2-acylglycerophosphotidate, n-C14:0) (EC 3.1.1.5), encoded by BA20089_RS08290.
- 2-tetradec-7-enoyl-sn-glycerol 3-phosphate + H2O => Glycerol 3-phosphate + 2 H+ + tetradecenoate (n-C14:1) in the cytosol. Lysophospholipase L2 (2-acylglycerophosphotidate, n-C14:1) (EC 3.1.1.5), encoded by BA20089_RS08290.
- 2-hexadecanoyl-sn-glycerol 3-phosphate + H2O => Glycerol 3-phosphate + 2 H+ + Hexadecanoate (n-C16:0) in the cytosol. Lysophospholipase L2 (2-acylglycerophosphotidate, n-C16:0) (EC 3.1.1.5), encoded by BA20089_RS08290.
- 2-hexadec-9-enoyl-sn-glycerol 3-phosphate + H2O => Glycerol 3-phosphate + 2 H+ + Hexadecenoate (n-C16:1) in the cytosol. Lysophospholipase L2 (2-acylglycerophosphotidate, n-C16:1) (EC 3.1.1.5), encoded by BA20089_RS08290.
- 2-octadecanoyl-sn-glycerol 3-phosphate + H2O => Glycerol 3-phosphate + 2 H+ + octadecanoate (n-C18:0) in the cytosol. Lysophospholipase L2 (2-acylglycerophosphotidate, n-C18:0) (EC 3.1.1.5), encoded by BA20089_RS08290.
- 2-octadec-11-enoyl-sn-glycerol 3-phosphate + H2O => Glycerol 3-phosphate + 2 H+ + octadecenoate (n-C18:1) in the cytosol. Lysophospholipase L2 (2-acylglycerophosphotidate, n-C18:1) (EC 3.1.1.5), encoded by BA20089_RS08290.
- 2-Acyl-sn-glycero-3-phosphoethanolamine (n-C12:0) + H2O => laurate + sn-Glycero-3-phosphoethanolamine + H+ in the cytosol. Lysophospholipase L2 (2-acylglycerophosphoethanolamine, n-C12:0) (EC 3.1.1.5), encoded by BA20089_RS08290.
- 2-Acyl-sn-glycero-3-phosphoethanolamine (n-C14:0) + H2O => sn-Glycero-3-phosphoethanolamine + H+ + tetradecanoate (n-C14:0) in the cytosol. Lysophospholipase L2 (2-acylglycerophosphoethanolamine, n-C14:0) (EC 3.1.1.5), encoded by BA20089_RS08290.
- 2-Acyl-sn-glycero-3-phosphoethanolamine (n-C14:1) + H2O => sn-Glycero-3-phosphoethanolamine + H+ + tetradecenoate (n-C14:1) in the cytosol. Lysophospholipase L2 (2-acylglycerophosphoethanolamine, n-C14:1) (EC 3.1.1.5), encoded by BA20089_RS08290.
- 2-Acyl-sn-glycero-3-phosphoethanolamine (n-C16:0) + H2O => sn-Glycero-3-phosphoethanolamine + H+ + Hexadecanoate (n-C16:0) in the cytosol. Lysophospholipase L2 (2-acylglycerophosphoethanolamine, n-C16:0) (EC 3.1.1.5), encoded by BA20089_RS08290.
- 2-Acyl-sn-glycero-3-phosphoethanolamine (n-C16:1) + H2O => sn-Glycero-3-phosphoethanolamine + H+ + Hexadecenoate (n-C16:1) in the cytosol. Lysophospholipase L2 (2-acylglycerophosphoethanolamine, n-C16:1) (EC 3.1.1.5), encoded by BA20089_RS08290.
- 2-Acyl-sn-glycero-3-phosphoethanolamine (n-C18:0) + H2O => sn-Glycero-3-phosphoethanolamine + H+ + octadecanoate (n-C18:0) in the cytosol. Lysophospholipase L2 (2-acylglycerophosphoethanolamine, n-C18:0) (EC 3.1.1.5), encoded by BA20089_RS08290.
- 2-Acyl-sn-glycero-3-phosphoethanolamine (n-C18:1) + H2O => sn-Glycero-3-phosphoethanolamine + H+ + octadecenoate (n-C18:1) in the cytosol. Lysophospholipase L2 (2-acylglycerophosphoethanolamine, n-C18:1) (EC 3.1.1.5), encoded by BA20089_RS08290.
- 2-Acyl-sn-glycero-3-phosphoglycerol (n-C12:0) + H2O => laurate + Glycerophosphoglycerol + H+ in the cytosol. Lysophospholipase L2 (2-acylglycerophosphoglycerol, n-C12:0) (EC 3.1.1.5), encoded by BA20089_RS08290.
- 2-Acyl-sn-glycero-3-phosphoglycerol (n-C14:0) + H2O => Glycerophosphoglycerol + H+ + tetradecanoate (n-C14:0) in the cytosol. Lysophospholipase L2 (2-acylglycerophosphoglycerol, n-C14:0) (EC 3.1.1.5), encoded by BA20089_RS08290.
- 2-Acyl-sn-glycero-3-phosphoglycerol (n-C14:1) + H2O => Glycerophosphoglycerol + H+ + tetradecenoate (n-C14:1) in the cytosol. Lysophospholipase L2 (2-acylglycerophosphoglycerol, n-C14:1) (EC 3.1.1.5), encoded by BA20089_RS08290.
- 2-Acyl-sn-glycero-3-phosphoglycerol (n-C16:0) + H2O => Glycerophosphoglycerol + H+ + Hexadecanoate (n-C16:0) in the cytosol. Lysophospholipase L2 (2-acylglycerophosphoglycerol, n-C16:0) (EC 3.1.1.5), encoded by BA20089_RS08290.
- 2-Acyl-sn-glycero-3-phosphoglycerol (n-C16:1) + H2O => Glycerophosphoglycerol + H+ + Hexadecenoate (n-C16:1) in the cytosol. Lysophospholipase L2 (2-acylglycerophosphoglycerol, n-C16:1) (EC 3.1.1.5), encoded by BA20089_RS08290.
- 2-Acyl-sn-glycero-3-phosphoglycerol (n-C18:0) + H2O => Glycerophosphoglycerol + H+ + octadecanoate (n-C18:0) in the cytosol. Lysophospholipase L2 (2-acylglycerophosphoglycerol, n-C18:0) (EC 3.1.1.5), encoded by BA20089_RS08290.
- 2-Acyl-sn-glycero-3-phosphoglycerol (n-C18:1) + H2O => Glycerophosphoglycerol + H+ + octadecenoate (n-C18:1) in the cytosol. Lysophospholipase L2 (2-acylglycerophosphoglycerol, n-C18:1) (EC 3.1.1.5), encoded by BA20089_RS08290.
- Acetoacetyl-ACP + CO2 + CoA => Acetyl-CoA + H+ + Malonyl-[acyl-carrier protein] in the cytosol. Malonyl-ACP synthase, no gene assigned.